Ubiquinone biosynthesis in Pedobacter heparinus DSM 2366

Genome GCF_000023825.1 (Bacteroidota); 5 of 9 orthologous groups present.

- UbiA, 4-hydroxybenzoate polyprenyltransferase (COG0382; EC 2.5.1.39): PHEP_RS02140 (WP_012780606.1, 292 aa), PHEP_RS04885 (WP_012781141.1, 288 aa), PHEP_RS09830 (WP_015807798.1, 344 aa)
- UbiD, 3-polyprenyl-4-hydroxybenzoate decarboxylase catalytic subunit (COG0043; EC 4.1.1.98): PHEP_RS14440 (WP_015808721.1, 610 aa)
- UbiX, 3-polyprenyl-4-hydroxybenzoate decarboxylase partner subunit (COG0163; EC 2.5.1.129): PHEP_RS14565 (WP_015808746.1, 188 aa)
- UbiH, 2-polyprenyl-6-methoxyphenol hydroxylase (COG0654; EC 1.14.13.240): PHEP_RS06390 (WP_012781437.1, 381 aa)
- UbiG, 2-polyprenyl-6-hydroxyphenol methylase (COG2227; EC 2.1.1.222): PHEP_RS00510 (WP_012780281.1, 232 aa), PHEP_RS04730 (WP_012781110.1, 208 aa), PHEP_RS07050 (WP_036673869.1, 243 aa), PHEP_RS08225 (WP_238326452.1, 157 aa), PHEP_RS10085 (WP_015807851.1, 1740 aa)
Not found in this genome: UbiC (COG3161), AarF (COG0661), COQ7 (COG2941), COQ4 (COG5031)
